Purine nucleoside salvage in Alkalibacterium olivapovliticus

Class: Purine metabolism. Proteins placed by automatic annotation (unreviewed entries).

Member: purine-nucleoside phosphorylase (EC 2.4.2.1). Genes: CLV38_12624 (A0A2T0W0X6)
  a purine 2'-deoxy-D-ribonucleoside + phosphate = a purine nucleobase + 2-deoxy-alpha-D-ribose 1-phosphate [RHEA:36431]
